One subsystem of EMBL GEMs Burkholderia gladioli ATCC 10248, a genome-scale metabolic model of Burkholderia gladioli ATCC 10248: 12 reactions and 24 genes.
The model file names no subsystems; reactions are grouped by the subsystem or pathway that their identifiers have in BiGG, VMH, KEGG or MetaCyc, so a group may be only a fragment of its pathway.

1. Oxoglutarate dehydrogenase (dihydrolipoamide S-succinyltransferase), EC 2.3.1.61
   CoA + S Succinyldihydrolipoamide -> Succinyl-CoA + Dihydrolipoamide  (cytosol)
   Genes: WP_036051757.1

2. Succinyl-CoA synthetase (ADP-forming), EC 6.2.1.5
   ATP + CoA + Succinate <-> ADP + Phosphate + Succinyl-CoA  (cytosol)
   Genes: sucD and sucC

3. Fumarase, EC 4.2.1.2
   Fumarate + H2O <-> L-Malate  (cytosol)
   Genes: WP_013697045.1 or WP_036049926.1 or (JKG63_RS12540 and WP_042283058.1)

4. Malate dehydrogenase, EC 1.1.1.37
   L-Malate + NAD+ <-> H+ + NADH + Oxaloacetate  (cytosol)
   Genes: JKG63_RS22475 or WP_036051496.1

5. Citrate synthase, EC 2.3.3.3
   Acetyl-CoA + H2O + Oxaloacetate -> Citrate + CoA + H+  (cytosol)
   Genes: gltA or WP_036049453.1

6. Aconitase, EC 4.2.1.3
   Citrate <-> Isocitrate  (cytosol)
   Genes: acnA or WP_036051674.1

7. Aconitase (half-reaction B, Isocitrate hydro-lyase), EC 4.2.1.3
   Cis-Aconitate + H2O <-> Isocitrate  (cytosol)
   Genes: acnA or WP_036051674.1

8. Isocitrate dehydrogenase (NADP), EC 1.1.1.42
   Isocitrate + NADP+ <-> 2-Oxoglutarate + CO2 + NADPH  (cytosol)
   Genes: WP_017920497.1 or WP_036049473.1

9. 2-Oxogluterate dehydrogenase, EC 2.3.1.61
   2-Oxoglutarate + CoA + NAD+ -> CO2 + NADH + Succinyl-CoA  (cytosol)
   Genes: (WP_036050015.1 and WP_036051757.1 and JKG63_RS08295) or (WP_036051756.1 and WP_036051757.1 and JKG63_RS08295)

10. Aconitase (half-reaction A, Citrate hydro-lyase), EC 4.2.1.3
   Citrate <-> Cis-Aconitate + H2O  (cytosol)
   Genes: acnA or WP_036051674.1

11. Citrate lyase, EC 4.1.3.6
   Citrate -> Acetate + Oxaloacetate  (cytosol)
   Genes: WP_036053534.1

12. Succinate dehydrogenase, EC 1.3.5.1
   FADH2 + Fumarate -> FAD + Succinate  (cytosol)
   Genes: WP_036054996.1 or (JKG63_RS22500 and sdhA and sdhD and sdhC)

Genes: acnA, WP_036051674.1, WP_036051757.1, WP_036050015.1, JKG63_RS08295, WP_036051756.1, WP_036053534.1, gltA, WP_036049453.1, WP_013697045.1, WP_036049926.1, JKG63_RS12540, WP_042283058.1, WP_017920497.1, WP_036049473.1, JKG63_RS22475, WP_036051496.1, WP_036054996.1, JKG63_RS22500, sdhA, sdhD, sdhC, sucD, sucC

Subsystem: Citric Acid Cycle